Organism: Streptococcus thermophilus LMG 18311. Proteins placed by automatic annotation (unreviewed entries).

Member: UTP--glucose-1-phosphate uridylyltransferase (EC 2.7.7.9). Genes: galU (stu1833, Q5M2J0)
  alpha-D-glucose 1-phosphate + UTP + H(+) = UDP-alpha-D-glucose + diphosphate [RHEA:19889]

Pathway: nucleotide-sugar metabolism (carbohydrate metabolism) in Streptococcus thermophilus LMG 18311.
